Organism: Candidatus Profftia tarda. Proteins placed by automatic annotation (unreviewed entries).

Member: D-alanine--D-alanine ligase (EC 6.3.2.4). Genes: ddl (PROFFT_A_01770, A0A8E4EY42)
  2 D-alanine + ATP = D-alanyl-D-alanine + ADP + phosphate + H(+) [RHEA:11224]
Member: UDP-N-acetylmuramate dehydrogenase (EC 1.3.1.98). Genes: murB (PROFFT_A_00680, A0A8E4EXX2)
  UDP-N-acetyl-alpha-D-muramate + NADP(+) = UDP-N-acetyl-3-O-(1-carboxyvinyl)-alpha-D-glucosamine + NADPH + H(+) [RHEA:12248]
Member: glutamate racemase (EC 5.1.1.3). Genes: murI (PROFFT_A_06670, A0A8E4GIK4)
  L-glutamate = D-glutamate [RHEA:12813]
Member: UDP-N-acetylmuramoyl-L-alanine--D-glutamate ligase (EC 6.3.2.9). Genes: murD (PROFFT_A_01730, A0A8E4EY20)
  UDP-N-acetyl-alpha-D-muramoyl-L-alanine + D-glutamate + ATP = UDP-N-acetyl-alpha-D-muramoyl-L-alanyl-D-glutamate + ADP + phosphate + H(+) [RHEA:16429]
Member: UDP-N-acetylglucosamine 1-carboxyvinyltransferase (EC 2.5.1.7). Genes: murA (PROFFT_A_02970, A0A8E4MEX3)
  phosphoenolpyruvate + UDP-N-acetyl-alpha-D-glucosamine = UDP-N-acetyl-3-O-(1-carboxyvinyl)-alpha-D-glucosamine + phosphate [RHEA:18681]
Member: UDP-N-acetylmuramate--L-alanine ligase (EC 6.3.2.8). Genes: murC (PROFFT_A_01760, A0A8E4H4B3)
  UDP-N-acetyl-alpha-D-muramate + L-alanine + ATP = UDP-N-acetyl-alpha-D-muramoyl-L-alanine + ADP + phosphate + H(+) [RHEA:23372]
Member: UDP-N-acetylmuramoyl-L-alanyl-D-glutamate--2,6-diaminopimelate ligase (EC 6.3.2.13). Genes: murE (PROFFT_A_01700, A0A8E4EYI6)
  UDP-N-acetyl-alpha-D-muramoyl-L-alanyl-D-glutamate + meso-2,6-diaminopimelate + ATP = UDP-N-acetyl-alpha-D-muramoyl-L-alanyl-gamma-D-glutamyl-meso-2,6-diaminopimelate + ADP + phosphate + H(+) [RHEA:23676]
Member: peptidoglycan glycosyltransferase (EC 2.4.99.28). Genes: ftsW (PROFFT_A_01740, A0A8E4GHQ8), mrdB (PROFFT_A_04370, A0A8E4GHV0), mrcB (PROFFT_A_05010, A0A8E4MES0)
  [GlcNAc-(1->4)-Mur2Ac(oyl-L-Ala-gamma-D-Glu-L-Lys-D-Ala-D-Ala)](n)-di-trans,octa-cis-undecaprenyl diphosphate + beta-D-GlcNAc-(1->4)-Mur2Ac(oyl-L-Ala-gamma-D-Glu-L-Lys-D-Ala-D-Ala)-di-trans,octa-cis-undecaprenyl diphosphate = [GlcNAc-(1->4)-Mur2Ac(oyl-L-Ala-gamma-D-Glu-L-Lys-D-Ala-D-Ala)](n+1)-di-trans,octa-cis-undecaprenyl diphosphate + di-trans,octa-cis-undecaprenyl diphosphate + H(+) [RHEA:23708]
Member: UDP-N-acetylmuramoyl-tripeptide--D-alanyl-D-alanine ligase (EC 6.3.2.10). Genes: murF (PROFFT_A_01710, A0A8E4EY16)
  D-alanyl-D-alanine + UDP-N-acetyl-alpha-D-muramoyl-L-alanyl-gamma-D-glutamyl-meso-2,6-diaminopimelate + ATP = UDP-N-acetyl-alpha-D-muramoyl-L-alanyl-gamma-D-glutamyl-meso-2,6-diaminopimeloyl-D-alanyl-D-alanine + ADP + phosphate + H(+) [RHEA:28374]
Member: phospho-N-acetylmuramoyl-pentapeptide-transferase (EC 2.7.8.13). Genes: mraY (PROFFT_A_01720, A0A8E4F143)
  UDP-N-acetyl-alpha-D-muramoyl-L-alanyl-gamma-D-glutamyl-meso-2,6-diaminopimeloyl-D-alanyl-D-alanine + di-trans,octa-cis-undecaprenyl phosphate = di-trans,octa-cis-undecaprenyl diphospho-N-acetyl-alpha-D-muramoyl-L-alanyl-D-glutamyl-meso-2,6-diaminopimeloyl-D-alanyl-D-alanine + UMP [RHEA:28386]
Member: undecaprenyldiphospho-muramoylpentapeptide beta-N-acetylglucosaminyltransferase (EC 2.4.1.227). Genes: murG (PROFFT_A_01750, A0A8E4F1H3)
  di-trans,octa-cis-undecaprenyl diphospho-N-acetyl-alpha-D-muramoyl-L-alanyl-D-glutamyl-meso-2,6-diaminopimeloyl-D-alanyl-D-alanine + UDP-N-acetyl-alpha-D-glucosamine = di-trans,octa-cis-undecaprenyl diphospho-[N-acetyl-alpha-D-glucosaminyl-(1->4)]-N-acetyl-alpha-D-muramoyl-L-alanyl-D-glutamyl-meso-2,6-diaminopimeloyl-D-alanyl-D-alanine + UDP + H(+) [RHEA:31227]
Other members. Genes: dacA (PROFFT_A_01560, A0A8E4EY05), mrdA (PROFFT_A_04360, A0A8E4EYH1), murJ (PROFFT_A_02030, A0A8E4EZV7), ftsI (PROFFT_A_01690, A0A8E4EZW8)

Pathway: peptidoglycan biosynthesis (cell wall biogenesis) in Candidatus Profftia tarda.
